MapMan bin: Protein translocation > chloroplast > outer envelope insertion system > chaperone (AKR2)
Species: Zea mays
Database: MapMan bin assignment (MapMan store resource 537)
Identifier: 23.1.1.1
Parent bin: Protein translocation > chloroplast > outer envelope insertion system

Genes assigned to this bin (3):
- LOC100274450 (uncharacterized LOC100274450)
- LOC100501159 (uncharacterized LOC100501159)
- LOC100502367 (ankyrin repeat domain-containing protein 2)
